MapMan bin: Cellular respiration > oxidative phosphorylation > cytochrome c reductase complex > Rieske iron-sulphur component UCR1
Species: Ananas comosus
Database: MapMan bin assignment (PLAZA 5.0)
Identifier: 2.4.3.4
Parent bin: Cellular respiration > oxidative phosphorylation > cytochrome c reductase complex

Genes assigned to this bin (1):
- LOC109726584 (cytochrome b-c1 complex subunit Rieske-4, mitochondrial-like)
